Folate biosynthesis - Candidatus Campylobacter infans
KEGG pathway cinf00790
Organism: Candidatus Campylobacter infans (Prokaryotes > Bacteria > Campylobacterota > Campylobacter)
Projected from a reference pathway through KEGG orthologs, so not all of it need apply to this organism.
Class: Metabolism > Metabolism of cofactors and vitamins

## PreQ1 biosynthesis, GTP => 7-Aminomethyl-7-deazaguanine (module M00988, complete in this genome)
Step 1: GTP => Formamidopyrimidine nucleoside triphosphate. GTP + H2O <=> Formamidopyrimidine nucleoside triphosphate (R00428, EC 3.5.4.16). Catalysed by GTP cyclohydrolase IA: folE (CINF_0010); GTP cyclohydrolase I: CINF_0866.
Step 2: Formamidopyrimidine nucleoside triphosphate => 2,5-Diaminopyrimidine nucleoside triphosphate. Formamidopyrimidine nucleoside triphosphate + H2O <=> 2,5-Diaminopyrimidine nucleoside triphosphate + Formate (R05046, EC 3.5.4.16). Catalysed by GTP cyclohydrolase IA: folE; GTP cyclohydrolase I: CINF_0866.
Step 3: 2,5-Diaminopyrimidine nucleoside triphosphate <=> 2,5-Diamino-6-(5'-triphosphoryl-3',4'-trihydroxy-2'-oxopentyl)-amino-4-oxopyrimidine (R05048, EC 3.5.4.16). Catalysed by GTP cyclohydrolase IA: folE; GTP cyclohydrolase I: CINF_0866.
Step 4: 2,5-Diamino-6-(5'-triphosphoryl-3',4'-trihydroxy-2'-oxopentyl)-amino-4-oxopyrimidine => 7,8-Dihydroneopterin 3'-triphosphate. 7,8-Dihydroneopterin 3'-triphosphate + H2O <=> 2,5-Diamino-6-(5'-triphosphoryl-3',4'-trihydroxy-2'-oxopentyl)-amino-4-oxopyrimidine (R04639, EC 3.5.4.16). Catalysed by GTP cyclohydrolase IA: folE; GTP cyclohydrolase I: CINF_0866.
Step 5: 7,8-Dihydroneopterin 3'-triphosphate => 6-Carboxy-5,6,7,8-tetrahydropterin. 7,8-Dihydroneopterin 3'-triphosphate + H2O <=> 6-Carboxy-5,6,7,8-tetrahydropterin + Acetaldehyde + Triphosphate (R09959, EC 4.1.2.50). Catalysed by 6-pyruvoyltetrahydropterin/6-carboxytetrahydropterin synthase: queD (CINF_0088).
Step 6: 6-Carboxy-5,6,7,8-tetrahydropterin => 7-Carboxy-7-carbaguanine. 6-Carboxy-5,6,7,8-tetrahydropterin <=> 7-Carboxy-7-carbaguanine + Ammonia (R10002, EC 4.3.99.3). Catalysed by 7-carboxy-7-deazaguanine synthase: queE (CINF_0089).
Step 7: 7-Carboxy-7-carbaguanine => 7-Cyano-7-carbaguanine. 2 ATP + Ammonia + 7-Carboxy-7-carbaguanine <=> 2 AMP + 2 Diphosphate + 7-Cyano-7-carbaguanine (R09978, EC 6.3.4.20). Catalysed by 7-cyano-7-deazaguanine synthase: queC (CINF_0157).
Step 8: 7-Cyano-7-carbaguanine => 7-Aminomethyl-7-carbaguanine. 7-Aminomethyl-7-carbaguanine + 2 NADP+ <=> 7-Cyano-7-carbaguanine + 2 NADPH + 2 H+ (R07605, EC 1.7.1.13). Catalysed by 7-cyano-7-deazaguanine reductase: queF (CINF_1134).

## Molybdenum cofactor biosynthesis, GTP => molybdenum cofactor (module M00880, complete in this genome)
Step 1: GTP => (8S)-3',8-Cyclo-7,8-dihydroguanosine 5'-triphosphate. GTP + S-Adenosyl-L-methionine + Reduced acceptor <=> (8S)-3',8-Cyclo-7,8-dihydroguanosine 5'-triphosphate + 5'-Deoxyadenosine + L-Methionine + Acceptor (R09394, EC 4.1.99.22). Catalysed by GTP 3',8-cyclase: moaA (CINF_1307).
Step 2: (8S)-3',8-Cyclo-7,8-dihydroguanosine 5'-triphosphate => Precursor Z. (8S)-3',8-Cyclo-7,8-dihydroguanosine 5'-triphosphate + H2O <=> Precursor Z + Diphosphate (R11372, EC 4.6.1.17). Catalysed by cyclic pyranopterin monophosphate synthase: moaC (CINF_1445).
Step 3: Precursor Z => Molybdopterin. Precursor Z + 2 Thiocarboxy-[sulfur-carrier protein] <=> Molybdopterin + 2 Sulfur-carrier protein (R09395, EC 2.8.1.12). Catalysed by molybdopterin synthase catalytic subunit: moaE (CINF_1701).
Step 4: Molybdopterin => Adenylated molybdopterin. ATP + Molybdopterin <=> Diphosphate + Adenylated molybdopterin (R09726, EC 2.7.7.75). Catalysed by molybdopterin adenylyltransferase: mogA (CINF_0759).
Step 5: Adenylated molybdopterin => Molybdoenzyme molybdenum cofactor. Adenylated molybdopterin + Molybdate <=> Molybdoenzyme molybdenum cofactor + AMP + H2O (R09735, EC 2.10.1.1). Catalysed by molybdopterin molybdotransferase: moeA1 (CINF_0567), moeA2 (CINF_0790).

## Tetrahydrofolate biosynthesis, GTP => THF (module M00126, partly present)
Step 1: GTP => Formamidopyrimidine nucleoside triphosphate. Reaction R00428 (folE, CINF_0866), as in step 1 of module M00988.
Step 2: Formamidopyrimidine nucleoside triphosphate => 2,5-Diaminopyrimidine nucleoside triphosphate. Reaction R05046 (folE, CINF_0866), as in step 2 of module M00988.
Step 3: 2,5-Diaminopyrimidine nucleoside triphosphate => 2,5-Diamino-6-(5'-triphosphoryl-3',4'-trihydroxy-2'-oxopentyl)-amino-4-oxopyrimidine. Reaction R05048 (folE, CINF_0866), as in step 3 of module M00988.
Step 4: 2,5-Diamino-6-(5'-triphosphoryl-3',4'-trihydroxy-2'-oxopentyl)-amino-4-oxopyrimidine => 7,8-Dihydroneopterin 3'-triphosphate. Reaction R04639 (folE, CINF_0866), as in step 4 of module M00988.
Step 5: 7,8-Dihydroneopterin 3'-triphosphate => Dihydroneopterin phosphate. Reaction R04638. No gene is listed for this step.
Step 6: Dihydroneopterin phosphate => 7,8-Dihydroneopterin. Reaction R04621. No gene is listed for this step.
Step 7: 7,8-Dihydroneopterin => 6-(Hydroxymethyl)-7,8-dihydropterin. 7,8-Dihydroneopterin <=> Glycolaldehyde + 6-(Hydroxymethyl)-7,8-dihydropterin (R03504, EC 4.1.2.25). Catalysed by 7,8-dihydroneopterin aldolase/epimerase/oxygenase: folB (CINF_0098).
Step 8: 6-(Hydroxymethyl)-7,8-dihydropterin => 6-Hydroxymethyl-7,8-dihydropterin diphosphate. ATP + 6-(Hydroxymethyl)-7,8-dihydropterin <=> AMP + 6-Hydroxymethyl-7,8-dihydropterin diphosphate (R03503, EC 2.7.6.3). Catalysed by 2-amino-4-hydroxy-6-hydroxymethyldihydropteridine diphosphokinase: folK (CINF_1729).
Step 9: From the product of step 7: 6-(Hydroxymethyl)-7,8-dihydropterin => Dihydropteroate. 6-(Hydroxymethyl)-7,8-dihydropterin + 4-Aminobenzoate <=> Dihydropteroate + H2O (R03066, EC 2.5.1.15). Catalysed by dihydropteroate synthase: folP (CINF_0990).
Step 10: From the product of step 8: 6-Hydroxymethyl-7,8-dihydropterin diphosphate => Dihydropteroate. 6-Hydroxymethyl-7,8-dihydropterin diphosphate + 4-Aminobenzoate <=> Diphosphate + Dihydropteroate (R03067, EC 2.5.1.15). Catalysed by dihydropteroate synthase: folP.
Step 11: Dihydropteroate => Dihydrofolate. ATP + Dihydropteroate + L-Glutamate <=> ADP + Orthophosphate + Dihydrofolate (R02237, EC 6.3.2.12, 6.3.2.17). Catalysed by dihydrofolate synthase / folylpolyglutamate synthase: folC (CINF_1022).
Step 12: Dihydrofolate <=> Tetrahydrofolate. Reaction R00936 or R00939. No gene is listed for this step.

## Further reactions
* GTP => 2,5-Diamino-6-(5-phospho-D-ribosylamino)pyrimidin-4(3H)-one. GTP + 4 H2O <=> Formate + 2,5-Diamino-6-(5-phospho-D-ribosylamino)pyrimidin-4(3H)-one + 2 Orthophosphate (R00425, EC 3.5.4.25). Catalysed by GTP cyclohydrolase II: ribA (CINF_0369); 3,4-dihydroxy 2-butanone 4-phosphate synthase / GTP cyclohydrolase II: ribB (CINF_1558).
* 7,8-Dihydroneopterin 3'-triphosphate => 6-Pyruvoyltetrahydropterin. 7,8-Dihydroneopterin 3'-triphosphate <=> 6-Pyruvoyltetrahydropterin + Triphosphate (R04286, EC 4.2.3.12). Catalysed by 6-pyruvoyltetrahydropterin/6-carboxytetrahydropterin synthase: queD.
* 7,8-Dihydroneopterin => 7,8-Dihydroxanthopterin. 7,8-Dihydroneopterin + Oxygen <=> 7,8-Dihydroxanthopterin + Formate + Glycolaldehyde (R11037, EC 1.13.11.81). Catalysed by 7,8-dihydroneopterin aldolase/epimerase/oxygenase: folB.
* 7,8-Dihydroneopterin <=> 7,8-Dihydromonapterin (R11073, EC 5.1.99.8). Catalysed by 7,8-dihydroneopterin aldolase/epimerase/oxygenase: folB.
* Tetrahydrofolate <=> THF-L-glutamate. ATP + Tetrahydrofolate + L-Glutamate <=> ADP + Orthophosphate + THF-L-glutamate (R00942, EC 6.3.2.17). Catalysed by dihydrofolate synthase / folylpolyglutamate synthase: folC.
* Molybdoenzyme molybdenum cofactor => Guanylyl molybdenum cofactor. Molybdoenzyme molybdenum cofactor + GTP <=> Guanylyl molybdenum cofactor + Diphosphate (R11581, EC 2.7.7.77). Catalysed by molybdenum cofactor guanylyltransferase: mobA (CINF_1092).
* Chorismate => 4-Amino-4-deoxychorismate. Chorismate + L-Glutamine <=> 4-Amino-4-deoxychorismate + L-Glutamate (R01716, EC 2.6.1.85). Catalysed by para-aminobenzoate synthetase component I: pabB (CINF_1450).
* 4-Amino-4-deoxychorismate => 4-Aminobenzoate. 4-Amino-4-deoxychorismate <=> 4-Aminobenzoate + Pyruvate (R05553, EC 4.1.3.38). Catalysed by 4-amino-4-deoxychorismate lyase: CINF_1449.
* THF-polyglutamate <=> THF-polyglutamate. ATP + THF-polyglutamate(n) + L-Glutamate <=> ADP + Orthophosphate + THF-polyglutamate(n+1) (R04241, EC 6.3.2.17). Catalysed by dihydrofolate synthase / folylpolyglutamate synthase: folC.

## Modules complete in this genome
* Molybdenum cofactor biosynthesis, GTP => molybdenum cofactor (M00880)
* PreQ1 biosynthesis, GTP => 7-Aminomethyl-7-deazaguanine (M00988)
